Cysteine biosynthesis in Halomicrobium mukohataei DSM 12286

Genome GCF_000023965.1 (Euryarchaeota); 4 of 8 orthologous groups present.

- CysH, Phosphoadenylyl sulfate (PAPS) reductase (COG0175; EC 1.8.4.8): HMUK_RS15135 (WP_015764071.1, 322 aa)
- CysI, Sulfite reductase beta subunit (hemoprotein) (COG0155; EC 1.8.1.2): HMUK_RS02010 (WP_012807962.1, 586 aa)
- CysE, Serine acetyltransferase (COG1045; EC 2.3.1.30): HMUK_RS09965 (WP_015763028.1, 203 aa)
- CysK, Cysteine synthase (COG0031; EC 2.5.1.47): HMUK_RS06365 (WP_015762304.1, 310 aa), HMUK_RS11135 (WP_015763264.1, 308 aa)
Not found in this genome: CysN (COG2895), MET3 (COG2046), CysC (COG0529), CysJ (COG0369)
